Transport, Outer Membrane Porin in Nitrobacter hamburgensis X14
Subsystem of EMBL GEMs Nitrobacter hamburgensis X14, a genome-scale metabolic model of Nitrobacter hamburgensis X14. It holds 59 reactions and 2 genes.
The model file names no subsystems; reactions are grouped by the subsystem or pathway that their identifiers have in BiGG, VMH, KEGG or MetaCyc, so a group may be only a fragment of its pathway.

reaction | equation | compartment | EC | gene rule | PMID
LalaDgluMdap (tripeptide) transport via diffusion (extracellular to periplasm) | L-alanine-D-glutamate-meso-2,6-diaminoheptanedioate [extracellular space] <-> L-alanine-D-glutamate-meso-2,6-diaminoheptanedioate [periplasm] | several | - | - | -
Acetate transport via diffusion (extracellular to periplasm) | Acetate [extracellular space] <-> Acetate [periplasm] | several | - | WP_011508842.1 or WP_011509223.1 | -
Agmatine transport via diffusion (extracellular to periplasm) | Agmatine [extracellular space] <-> Agmatine [periplasm] | several | - | - | -
D-alanyl-D-alanine (DalaDala) transport via diffusion (extracellular to periplasm) | D-Alanyl-D-alanine [extracellular space] <-> D-Alanyl-D-alanine [periplasm] | several | - | - | -
L-arginine transport via diffusion (extracellular to periplasm) | L-Arginine [extracellular space] <-> L-Arginine [periplasm] | several | - | - | -
Arsenite transport via diffusion (extracellular to periplasm) | Arsenite [extracellular space] <-> Arsenite [periplasm] | several | - | - | -
L-aspartate transport via diffusion (extracellular to periplasm) | L-Aspartate [extracellular space] <-> L-Aspartate [periplasm] | several | - | - | -
Butyrate transport via diffusion (extracellular to periplasm) | Butyrate (n-C4:0) [extracellular space] <-> Butyrate (n-C4:0) [periplasm] | several | - | WP_011508842.1 or WP_011509223.1 | -
Calcium (Ca+2) transport via diffusion (extracellular to periplasm) | Calcium [extracellular space] <-> Calcium [periplasm] | several | 3.6.3.8 | WP_011508842.1 or WP_011509223.1 | -
Cadmium (Cd+2) transport via diffusion (extracellular to periplasm) | Cadmium [extracellular space] <-> Cadmium [periplasm] | several | - | WP_011508842.1 or WP_011509223.1 | -
L-Cysteinylglycine transport via diffusion (extracellular to periplasm) | Cys-Gly [extracellular space] <-> Cys-Gly [periplasm] | several | - | - | -
Chloride (Cl-1) transport via diffusion (extracellular to periplasm) | Chloride [extracellular space] <-> Chloride [periplasm] | several | - | WP_011508842.1 or WP_011509223.1 | -
CO2 transport via diffusion (extracellular to periplasm) | CO2 [extracellular space] <-> CO2 [periplasm] | several | - | WP_011508842.1 or WP_011509223.1 | -
Cobalt (Co+2) transport via diffusion (extracellular to periplasm) | Co2+ [extracellular space] <-> Co2+ [periplasm] | several | - | WP_011508842.1 or WP_011509223.1 | -
Copper (Cu+2) transport via diffusion (extracellular to periplasm) | Cu2+ [extracellular space] <-> Cu2+ [periplasm] | several | - | WP_011508842.1 or WP_011509223.1 | -
Copper (Cu+1) transport via diffusion (extracellular to periplasm) | Cu+ [extracellular space] <-> Cu+ [periplasm] | several | - | WP_011508842.1 or WP_011509223.1 | -
Cyanate transport via diffusion (extracellular to periplasm) | Cyanate [extracellular space] <-> Cyanate [periplasm] | several | - | - | -
Decanoate transport via diffusion (extracellular to periplasm) | Decanoate (n-C10:0) [extracellular space] <-> Decanoate (n-C10:0) [periplasm] | several | - | - | -
Ethanol transport via diffusion (extracellular to periplasm) | Ethanol [extracellular space] <-> Ethanol [periplasm] | several | - | WP_011508842.1 or WP_011509223.1 | -
Iron (II) transport via diffusion (extracellular to periplasm) | Fe2+ [extracellular space] <-> Fe2+ [periplasm] | several | - | WP_011508842.1 or WP_011509223.1 | -
Iron (III) transport via diffusion (extracellular to periplasm) | Fe3+ [extracellular space] <-> Fe3+ [periplasm] | several | - | WP_011508842.1 or WP_011509223.1 | -
Formamide transport via diffusion extracellular to periplasm | Formamide [extracellular space] <-> Formamide [periplasm] | several | - | - | -
Formate transport via diffusion (extracellular to periplasm) | Formate [extracellular space] <-> Formate [periplasm] | several | - | WP_011508842.1 or WP_011509223.1 | -
Glucose transport via diffusion (extracellular to periplasm) | D-Glucose [extracellular space] <-> D-Glucose [periplasm] | several | - | - | -
Glycerol transport via diffusion (extracellular to periplasm) | Glycerol [extracellular space] <-> Glycerol [periplasm] | several | - | WP_011508842.1 or WP_011509223.1 | -
Glycine transport via diffusion (extracellular to periplasm) | Glycine [extracellular space] <-> Glycine [periplasm] | several | - | - | -
Glutathione transport via diffusion (extracellular to periplasm) | Reduced glutathione [extracellular space] <-> Reduced glutathione [periplasm] | several | - | - | -
H2O transport via diffusion (extracellular to periplasm) | H2O [extracellular space] <-> H2O [periplasm] | several | - | WP_011508842.1 or WP_011509223.1 (can also be spontaneous) | -
Hydrogen transport via diffusion (extracellular to periplasm) | H2 [extracellular space] <-> H2 [periplasm] | several | - | WP_011508842.1 or WP_011509223.1 | -
Mercury (Hg+2) transport via diffusion (extracellular to periplasm) | Hg2+ [extracellular space] <-> Hg2+ [periplasm] | several | - | - | -
L-histidine transport via diffusion (extracellular to periplasm) | L-Histidine [extracellular space] <-> L-Histidine [periplasm] | several | - | - | -
Proton transport via diffusion (extracellular to periplasm) | H+ [extracellular space] <-> H+ [periplasm] | several | - | WP_011508842.1 or WP_011509223.1 | -
Hexanoate transport via diffusion (extracellular to periplasm) | Hexanoate (n-C6:0) [extracellular space] <-> Hexanoate (n-C6:0) [periplasm] | several | - | - | -
Hypoxanthine transport via diffusion (extracellular to periplasm) | Hypoxanthine [extracellular space] <-> Hypoxanthine [periplasm] | several | - | WP_011508842.1 or WP_011509223.1 | -
L-isoleucine transport via diffusion (extracellular to periplasm) | L-Isoleucine [extracellular space] <-> L-Isoleucine [periplasm] | several | - | WP_011508842.1 or WP_011509223.1 | -
Indole transport via diffusion (extracellular to periplasm) | Indole [extracellular space] <-> Indole [periplasm] | several | - | - | -
Potassium transport via diffusion (extracellular to periplasm) | Potassium [extracellular space] <-> Potassium [periplasm] | several | - | WP_011508842.1 or WP_011509223.1 | -
L-leucine transport via diffusion (extracellular to periplasm) | L-Leucine [extracellular space] <-> L-Leucine [periplasm] | several | - | WP_011508842.1 or WP_011509223.1 | -
Methanol transport via diffusion (extracellular to periplasm) | Methanol [extracellular space] <-> Methanol [periplasm] | several | - | WP_011508842.1 or WP_011509223.1 | -
L-methionine transport via diffusion (extracellular to periplasm) | L-Methionine [extracellular space] <-> L-Methionine [periplasm] | several | - | - | -
Magnesium (Mg+2) transport via diffusion (extracellular to periplasm) | Magnesium [extracellular space] <-> Magnesium [periplasm] | several | - | WP_011508842.1 or WP_011509223.1 | -
Manganese (Mn+2) transport via diffusion (extracellular to periplasm) | Mn2+ [extracellular space] <-> Mn2+ [periplasm] | several | - | WP_011508842.1 or WP_011509223.1 | -
Molybdate transport via diffusion (extracellular to periplasm) | Molybdate [extracellular space] <-> Molybdate [periplasm] | several | - | WP_011508842.1 or WP_011509223.1 | -
Sodium transport via diffusion (extracellular to periplasm) | Sodium [extracellular space] <-> Sodium [periplasm] | several | - | WP_011508842.1 or WP_011509223.1 | -
Ammonia transport via diffusion (extracellular to periplasm) | Ammonium [extracellular space] <-> Ammonium [periplasm] | several | - | WP_011508842.1 or WP_011509223.1 (can also be spontaneous) | -
Nickel transport via diffusion (extracellular to periplasm) | Nickel [extracellular space] <-> Nickel [periplasm] | several | - | WP_011508842.1 or WP_011509223.1 | -
Nitrite transport via diffusion (extracellular to periplasm) | Nitrite [extracellular space] <-> Nitrite [periplasm] | several | - | WP_011508842.1 or WP_011509223.1 | -
Nitrate transport via diffusion (extracellular to periplasm) | Nitrate [extracellular space] <-> Nitrate [periplasm] | several | - | WP_011508842.1 or WP_011509223.1 | -
Octanoate transport via diffusion (extracellular to periplasm) | Octanoate (n-C8:0) [extracellular space] <-> Octanoate (n-C8:0) [periplasm] | several | - | - | -
Phosphate transport via diffusion (extracellular to periplasm) | Phosphate [extracellular space] <-> Phosphate [periplasm] | several | - | WP_011508842.1 or WP_011509223.1 | -
Propionate transport via diffusion | Propionate (n-C3:0) [extracellular space] <-> Propionate (n-C3:0) [periplasm] | several | - | WP_011508842.1 or WP_011509223.1 | -
Pyruvate transport via diffusion (extracellular to periplasm) | Pyruvate [extracellular space] <-> Pyruvate [periplasm] | several | - | WP_011508842.1 or WP_011509223.1 | -
Sulfite transport via diffusion (extracellular to periplasm) | Sulfite [extracellular space] <-> Sulfite [periplasm] | several | - | WP_011508842.1 or WP_011509223.1 | -
Sulfate transport via diffusion (extracellular to periplasm) | Sulfate [extracellular space] <-> Sulfate [periplasm] | several | - | WP_011508842.1 or WP_011509223.1 | -
D-tartrate transport via diffusion (extracellular to periplasm) | D-tartrate [extracellular space] <-> D-tartrate [periplasm] | several | - | - | -
Taurine transport via diffusion (extracellular to periplasm) | Taurine [extracellular space] <-> Taurine [periplasm] | several | - | WP_011508842.1 or WP_011509223.1 | -
Thiosulfate transport via diffusion (extracellular to periplasm) | Thiosulfate [extracellular space] <-> Thiosulfate [periplasm] | several | - | WP_011508842.1 or WP_011509223.1 | -
L-valine transport via diffusion (extracellular to periplasm) | L-Valine [extracellular space] <-> L-Valine [periplasm] | several | - | WP_011508842.1 or WP_011509223.1 | -
Zinc (Zn+2) transport via diffusion (extracellular to periplasm) | Zinc [extracellular space] <-> Zinc [periplasm] | several | - | WP_011508842.1 or WP_011509223.1 | -